# Purine metabolism - Microplitis demolitor
KEGG pathway mdl00230
Organism: Microplitis demolitor (Eukaryotes > Animals > Insects > Hymenoptera)
Derived from the reference map by orthology, which does not show that the pathway is active here.
Class: Metabolism > Nucleotide metabolism

[De novo purine biosynthesis, PRPP + glutamine => IMP (module M00048, complete in this genome)]
Step 1: 5-Phospho-alpha-D-ribose 1-diphosphate + L-Glutamine => 5-Phosphoribosylamine. 5-Phosphoribosylamine + Diphosphate + L-Glutamate <=> L-Glutamine + 5-Phospho-alpha-D-ribose 1-diphosphate + H2O (R01072, EC 2.4.2.14). Catalysed by amidophosphoribosyltransferase: 103569557.
Step 2: 5-Phosphoribosylamine => 5'-Phosphoribosylglycinamide. ATP + 5-Phosphoribosylamine + Glycine <=> ADP + Orthophosphate + 5'-Phosphoribosylglycinamide (R04144, EC 6.3.4.13). Catalysed by phosphoribosylamine--glycine ligase / phosphoribosylglycinamide formyltransferase / phosphoribosylformylglycinamidine cyclo-ligase: Gart (103568662).
Step 3: 5'-Phosphoribosylglycinamide => 5'-Phosphoribosyl-N-formylglycinamide. 10-Formyltetrahydrofolate + 5'-Phosphoribosylglycinamide <=> Tetrahydrofolate + 5'-Phosphoribosyl-N-formylglycinamide (R04325, EC 2.1.2.2). Catalysed by phosphoribosylamine--glycine ligase / phosphoribosylglycinamide formyltransferase / phosphoribosylformylglycinamidine cyclo-ligase: Gart.
Step 4: 5'-Phosphoribosyl-N-formylglycinamide => 2-(Formamido)-N1-(5'-phosphoribosyl)acetamidine. ATP + 5'-Phosphoribosyl-N-formylglycinamide + L-Glutamine + H2O <=> ADP + Orthophosphate + 2-(Formamido)-N1-(5'-phosphoribosyl)acetamidine + L-Glutamate (R04463, EC 6.3.5.3). Catalysed by phosphoribosylformylglycinamidine synthase: Pfas (103570659).
Step 5: 2-(Formamido)-N1-(5'-phosphoribosyl)acetamidine => Aminoimidazole ribotide. ATP + 2-(Formamido)-N1-(5'-phosphoribosyl)acetamidine <=> ADP + Orthophosphate + Aminoimidazole ribotide (R04208, EC 6.3.3.1). Catalysed by phosphoribosylamine--glycine ligase / phosphoribosylglycinamide formyltransferase / phosphoribosylformylglycinamidine cyclo-ligase: Gart.
Step 6: Aminoimidazole ribotide => 5-Carboxyamino-1-(5-phospho-D-ribosyl)imidazole. Reaction R07404. No gene is listed for this step.
Step 7: 5-Carboxyamino-1-(5-phospho-D-ribosyl)imidazole <=> 1-(5-Phospho-D-ribosyl)-5-amino-4-imidazolecarboxylate. Reaction R07405. No gene is listed for this step.
Alternative to steps 6-7: Aminoimidazole ribotide <=> 1-(5-Phospho-D-ribosyl)-5-amino-4-imidazolecarboxylate. 1-(5-Phospho-D-ribosyl)-5-amino-4-imidazolecarboxylate <=> Aminoimidazole ribotide + CO2 (R04209, EC 4.1.1.21). Catalysed by phosphoribosylaminoimidazole carboxylase / phosphoribosylaminoimidazole-succinocarboxamide synthase: Paics (103569558).
Step 8: 1-(5-Phospho-D-ribosyl)-5-amino-4-imidazolecarboxylate <=> 1-(5'-Phosphoribosyl)-5-amino-4-(N-succinocarboxamide)-imidazole. ATP + 1-(5-Phospho-D-ribosyl)-5-amino-4-imidazolecarboxylate + L-Aspartate <=> ADP + Orthophosphate + 1-(5'-Phosphoribosyl)-5-amino-4-(N-succinocarboxamide)-imidazole (R04591, EC 6.3.2.6). Catalysed by phosphoribosylaminoimidazole carboxylase / phosphoribosylaminoimidazole-succinocarboxamide synthase: Paics.
Step 9: 1-(5'-Phosphoribosyl)-5-amino-4-(N-succinocarboxamide)-imidazole <=> 1-(5'-Phosphoribosyl)-5-amino-4-imidazolecarboxamide. 1-(5'-Phosphoribosyl)-5-amino-4-(N-succinocarboxamide)-imidazole <=> Fumarate + 1-(5'-Phosphoribosyl)-5-amino-4-imidazolecarboxamide (R04559, EC 4.3.2.2). Catalysed by adenylosuccinate lyase: Adsl (103571405).
Step 10: 1-(5'-Phosphoribosyl)-5-amino-4-imidazolecarboxamide => 1-(5'-Phosphoribosyl)-5-formamido-4-imidazolecarboxamide. 10-Formyltetrahydrofolate + 1-(5'-Phosphoribosyl)-5-amino-4-imidazolecarboxamide <=> Tetrahydrofolate + 1-(5'-Phosphoribosyl)-5-formamido-4-imidazolecarboxamide (R04560, EC 2.1.2.3). Catalysed by phosphoribosylaminoimidazolecarboxamide formyltransferase / IMP cyclohydrolase: 103570798.
Step 11: 1-(5'-Phosphoribosyl)-5-formamido-4-imidazolecarboxamide <=> IMP. IMP + H2O <=> 1-(5'-Phosphoribosyl)-5-formamido-4-imidazolecarboxamide (R01127, EC 3.5.4.10). Catalysed by phosphoribosylaminoimidazolecarboxamide formyltransferase / IMP cyclohydrolase: 103570798.

[Adenine ribonucleotide degradation, AMP => Urate (module M00958, complete in this genome)]
Step 1: AMP => IMP. AMP + H2O <=> IMP + Ammonia (R00181, EC 3.5.4.6). Catalysed by AMP deaminase: AMPdeam (103572417).
Step 2: IMP => Inosine. IMP + H2O <=> Inosine + Orthophosphate (R01126, EC 3.1.3.5). Catalysed by 5'-nucleotidase: Nt5b (103573797); 5'-nucleotidase: 103576945, 103576946, 103576974, 103579883, 103579884, 103580208.
Step 3: From the substrate of step 1: AMP => Adenosine. AMP + H2O <=> Adenosine + Orthophosphate (R00183, EC 3.1.3.5). Catalysed by 5'-nucleotidase: Nt5b; 5'-nucleotidase: 103576945, 103576946, 103576974, 103579883, 103579884, 103580208.
Step 4: Adenosine => Inosine. Adenosine + H2O <=> Inosine + Ammonia (R01560, EC 3.5.4.4). Catalysed by adenosine deaminase CECR1: 103571412, 103571450.
Step 5: Inosine <=> Hypoxanthine. Inosine + Orthophosphate <=> Hypoxanthine + alpha-D-Ribose 1-phosphate (R01863, EC 2.4.2.1). Catalysed by purine-nucleoside phosphorylase: 103569257.
Step 6: Hypoxanthine => Xanthine. Hypoxanthine + NAD+ + H2O <=> Xanthine + NADH + H+ (R01768, EC 1.17.1.4). Catalysed by xanthine dehydrogenase/oxidase: 103568824, ry (103577717). Alternatively: Hypoxanthine + Oxygen + H2O <=> Xanthine + Hydrogen peroxide (R01769, EC 1.17.3.2). Catalysed by xanthine dehydrogenase/oxidase: 103568824, ry.
Step 7: Xanthine => Urate. Xanthine + NAD+ + H2O <=> Urate + NADH + H+ (R02103, EC 1.17.1.4). Catalysed by xanthine dehydrogenase/oxidase: 103568824, ry. Alternatively: Xanthine + H2O + Oxygen <=> Urate + Hydrogen peroxide (R02107, EC 1.17.3.2). Catalysed by xanthine dehydrogenase/oxidase: 103568824, ry.

[Adenine ribonucleotide biosynthesis, IMP => ADP,ATP (module M00049, complete in this genome)]
Step 1: IMP => N6-(1,2-Dicarboxyethyl)-AMP. GTP + IMP + L-Aspartate <=> GDP + Orthophosphate + N6-(1,2-Dicarboxyethyl)-AMP (R01135, EC 6.3.4.4). Catalysed by adenylosuccinate synthase: Adss (103579016).
Step 2: N6-(1,2-Dicarboxyethyl)-AMP => AMP. N6-(1,2-Dicarboxyethyl)-AMP <=> Fumarate + AMP (R01083, EC 4.3.2.2). Catalysed by adenylosuccinate lyase: Adsl.
Step 3: AMP <=> ADP. ATP + AMP <=> 2 ADP (R00127, EC 2.7.4.3). Catalysed by adenylate kinase: Ak2 (103569350), 103569570, Ak1 (103576116); adenylate kinase: Ak6 (103580738). Alternatively: Nucleoside triphosphate + AMP <=> NDP + ADP (R00333, EC 2.7.4.10). Catalysed by nucleoside-triphosphate--adenylate kinase: Ak3 (103577439).
Step 4: ADP <=> ATP. ATP + NDP <=> ADP + Nucleoside triphosphate (R00331, EC 2.7.4.6). Catalysed by nucleoside-diphosphate kinase: nmdyn-D7 (103569259), nmdyn-D6 (103570922), awd (103572799).

[Guanine ribonucleotide biosynthesis, IMP => GDP,GTP (module M00050, complete in this genome)]
Step 1: IMP => Xanthosine 5'-phosphate. IMP + NAD+ + H2O <=> Xanthosine 5'-phosphate + NADH + H+ (R01130, EC 1.1.1.205). Catalysed by IMP dehydrogenase: ras (103577125).
Step 2: Xanthosine 5'-phosphate => GMP. ATP + Xanthosine 5'-phosphate + Ammonia <=> AMP + Diphosphate + GMP (R01230, EC 6.3.5.2). Catalysed by GMP synthase (glutamine-hydrolysing): bur (103569828). Alternatively: ATP + Xanthosine 5'-phosphate + L-Glutamine + H2O <=> AMP + Diphosphate + GMP + L-Glutamate (R01231, EC 6.3.5.2). Catalysed by GMP synthase (glutamine-hydrolysing): bur.
Step 3: GMP <=> GDP. ATP + GMP <=> ADP + GDP (R00332, EC 2.7.4.8). Catalysed by guanylate kinase: 103569630.
Step 4: GDP <=> GTP. ATP + GDP <=> ADP + GTP (R00330, EC 2.7.4.6). Catalysed by nucleoside-diphosphate kinase: nmdyn-D7, nmdyn-D6, awd.

[Guanine ribonucleotide degradation, GMP => Urate (module M00959, complete in this genome)]
Step 1: GMP => Guanosine. GMP + H2O <=> Guanosine + Orthophosphate (R01227, EC 3.1.3.5). Catalysed by 5'-nucleotidase: Nt5b; 5'-nucleotidase: 103576945, 103576946, 103576974, 103579883, 103579884, 103580208.
Step 2: Guanosine <=> Guanine. Guanosine + Orthophosphate <=> Guanine + alpha-D-Ribose 1-phosphate (R02147, EC 2.4.2.1). Catalysed by purine-nucleoside phosphorylase: 103569257.
Step 3: Guanine => Xanthine. Guanine + H2O <=> Xanthine + Ammonia (R01676, EC 3.5.4.3). Catalysed by guanine deaminase: DhpD (103574137).
Step 4: Xanthine => Urate. Reaction R02103 (103568824, ry), as in step 7 of module M00958. Alternatively: Reaction R02107 (103568824, ry), as in step 7 of module M00958.

[Deoxyribonucleotide biosynthesis, ADP/GDP/CDP/UDP => dATP/dGTP/dCTP/dUTP (module M00053, complete in this genome)]
Step 1: ADP => dADP. dADP + Thioredoxin disulfide + H2O <=> Thioredoxin + ADP (R02017, EC 1.17.4.1). Catalysed by ribonucleoside-diphosphate reductase subunit M1: 103573895, 103574941, 106693104; ribonucleoside-diphosphate reductase subunit M2: RnrS (103579621).
Step 2: dADP <=> dATP. ATP + dADP <=> ADP + dATP (R01137, EC 2.7.4.6). Catalysed by nucleoside-diphosphate kinase: nmdyn-D7, nmdyn-D6, awd.
Step 3: New starting compound: GDP => dGDP. dGDP + Thioredoxin disulfide + H2O <=> GDP + Thioredoxin (R02019, EC 1.17.4.1). Catalysed by ribonucleoside-diphosphate reductase subunit M1: 103573895, 103574941, 106693104; ribonucleoside-diphosphate reductase subunit M2: RnrS.
Step 4: dGDP <=> dGTP. ATP + dGDP <=> ADP + dGTP (R01857, EC 2.7.4.6). Catalysed by nucleoside-diphosphate kinase: nmdyn-D7, nmdyn-D6, awd.
Step 5: New starting compound: CDP => dCDP. dCDP + Thioredoxin disulfide + H2O <=> Thioredoxin + CDP (R02024, EC 1.17.4.1). Catalysed by ribonucleoside-diphosphate reductase subunit M1: 103573895, 103574941, 106693104; ribonucleoside-diphosphate reductase subunit M2: RnrS.
Step 6: dCDP => dCTP. ATP + dCDP <=> ADP + dCTP (R02326, EC 2.7.4.6). Catalysed by nucleoside-diphosphate kinase: nmdyn-D7, nmdyn-D6, awd.
Step 7: New starting compound: UDP => dUDP. dUDP + Thioredoxin disulfide + H2O <=> Thioredoxin + UDP (R02018, EC 1.17.4.1). Catalysed by ribonucleoside-diphosphate reductase subunit M1: 103573895, 103574941, 106693104; ribonucleoside-diphosphate reductase subunit M2: RnrS.
Step 8: dUDP => dUTP. ATP + dUDP <=> ADP + dUTP (R02331, EC 2.7.4.6). Catalysed by nucleoside-diphosphate kinase: nmdyn-D7, nmdyn-D6, awd.

[Purine degradation, xanthine => urea (module M00546, partly present)]
Step 1: Xanthine => Urate. Reaction R02103 (103568824, ry), as in step 7 of module M00958. Alternatively: Reaction R02107 (103568824, ry), as in step 7 of module M00958.
Step 2: Urate => 5-Hydroxyisourate. Urate + Oxygen + H2O <=> 5-Hydroxyisourate + Hydrogen peroxide (R02106, EC 1.7.3.3). Catalysed by urate oxidase: 103575239.
Step 3: 5-Hydroxyisourate => 5-Hydroxy-2-oxo-4-ureido-2,5-dihydro-1H-imidazole-5-carboxylate. Reaction R06601. No gene is listed for this step.
Step 4: 5-Hydroxy-2-oxo-4-ureido-2,5-dihydro-1H-imidazole-5-carboxylate => (S)-Allantoin. 5-Hydroxy-2-oxo-4-ureido-2,5-dihydro-1H-imidazole-5-carboxylate <=> (S)-Allantoin + CO2 (R06604, EC 4.1.1.97). Catalysed by 2-oxo-4-hydroxy-4-carboxy-5-ureidoimidazoline decarboxylase: 103571770.
Step 5: (S)-Allantoin <=> Allantoate. (S)-Allantoin + H2O <=> Allantoate (R02425, EC 3.5.2.5). Catalysed by allantoinase: 103571625.
Step 6: Allantoate <=> Urea. Allantoate + H2O <=> (S)-Ureidoglycolate + Urea (R02422, EC 3.5.3.4). Catalysed by allantoicase: 103572451.

[Further reactions]
D-Ribose 5-phosphate => 5-Phospho-alpha-D-ribose 1-diphosphate. ATP + D-Ribose 5-phosphate <=> AMP + 5-Phospho-alpha-D-ribose 1-diphosphate (R01049, EC 2.7.6.1). Catalysed by ribose-phosphate pyrophosphokinase: Prps (103572767).
Adenine <=> Deoxyadenosine. Deoxyadenosine + Orthophosphate <=> Adenine + 2-Deoxy-D-ribose 1-phosphate (R02557, EC 2.4.2.1). Catalysed by purine-nucleoside phosphorylase: 103569257.
dAMP <=> dADP. ATP + dAMP <=> ADP + dADP (R01547, EC 2.7.4.3). Catalysed by adenylate kinase: Ak2, 103569570, Ak1; adenylate kinase: Ak6.
dAMP <=> Deoxyadenosine. dAMP + H2O <=> Deoxyadenosine + Orthophosphate (R02088, EC 3.1.3.5, 3.1.3.89). Catalysed by 5'-nucleotidase: Nt5b; 5'-deoxynucleotidase: 103580626; 5'-nucleotidase: 103576945, 103576946, 103576974, 103579883, 103579884, 103580208.
Deoxyadenosine => Deoxyinosine. Deoxyadenosine + H2O <=> Deoxyinosine + Ammonia (R02556, EC 3.5.4.4). Catalysed by adenosine deaminase CECR1: 103571412, 103571450.
Deoxyinosine <=> Hypoxanthine. Deoxyinosine + Orthophosphate <=> Hypoxanthine + 2-Deoxy-D-ribose 1-phosphate (R02748, EC 2.4.2.1). Catalysed by purine-nucleoside phosphorylase: 103569257.
Adenine => 8-Hydroxyadenine. Adenine + NAD+ + H2O <=> 8-Hydroxyadenine + NADH + H+ (R12987, EC 1.17.1.4). Catalysed by xanthine dehydrogenase/oxidase: 103568824, ry.
8-Hydroxyadenine => 2,8-Dihydroxyadenine. 8-Hydroxyadenine + NAD+ + H2O <=> 2,8-Dihydroxyadenine + NADH + H+ (R12988, EC 1.17.1.4). Catalysed by xanthine dehydrogenase/oxidase: 103568824, ry.
8-Hydroxyadenine => 2,8-Dihydroxyadenine. 8-Hydroxyadenine + H2O + Oxygen <=> 2,8-Dihydroxyadenine + Hydrogen peroxide (R12990, EC 1.17.3.2). Catalysed by xanthine dehydrogenase/oxidase: 103568824, ry.
Adenine => 8-Hydroxyadenine. Adenine + H2O + Oxygen <=> 8-Hydroxyadenine + Hydrogen peroxide (R12989, EC 1.17.3.2). Catalysed by xanthine dehydrogenase/oxidase: 103568824, ry.
Adenosine <=> AMP. ATP + Adenosine <=> ADP + AMP (R00185, EC 2.7.1.20). Catalysed by adenosine kinase: 103577541, Adk2 (103579467).
Adenosine <=> Adenine. Adenosine + Orthophosphate <=> Adenine + alpha-D-Ribose 1-phosphate (R01561, EC 2.4.2.1). Catalysed by purine-nucleoside phosphorylase: 103569257.
Xanthosine 5'-phosphate => Xanthosine. Xanthosine 5'-phosphate + H2O <=> Xanthosine + Orthophosphate (R02719, EC 3.1.3.5). Catalysed by 5'-nucleotidase: Nt5b; 5'-nucleotidase: 103576945, 103576946, 103576974, 103579883, 103579884, 103580208.
Xanthosine <=> Xanthine. Xanthosine + Orthophosphate <=> Xanthine + alpha-D-Ribose 1-phosphate (R02297, EC 2.4.2.1). Catalysed by purine-nucleoside phosphorylase: 103569257.
P1,P4-Bis(5'-adenosyl)tetraphosphate => ATP. P1,P4-Bis(5'-adenosyl)tetraphosphate + H2O <=> ATP + AMP (R00184, EC 3.6.1.17). Catalysed by bis(5'-nucleosidyl)-tetraphosphatase: Apf (103568904).
ATP => ADP. ATP + H2O <=> ADP + Orthophosphate (R00086, EC 3.6.1.15). Catalysed by nucleoside-triphosphatase: 103576690.
ATP => 3',5'-Cyclic AMP. ATP <=> 3',5'-Cyclic AMP + Diphosphate (R00089, EC 4.6.1.1). Catalysed by adenylate cyclase: ACXD (103580528); adenylate cyclase 2: Adcy2 (103577402); adenylate cyclase 3: Ac3 (103570576); adenylate cyclase 5: 103580107; adenylate cyclase 8: Adcy8 (103569316); adenylate cyclase 9: Ac13E (103571696); adenylate cyclase 10: 103568337.
3',5'-Cyclic AMP => AMP. 3',5'-Cyclic AMP + H2O <=> AMP (R00191, EC 3.1.4.17, 3.1.4.53). Catalysed by cAMP-specific phosphodiesterase 4: dnc (103580028); dual 3',5'-cyclic-AMP and -GMP phosphodiesterase 11: 103575208; calcium/calmodulin-dependent 3',5'-cyclic nucleotide phosphodiesterase: 103573709; cGMP-dependent 3',5'-cyclic phosphodiesterase: 103569596; high affinity cAMP-specific and IBMX-insensitive 3',5'-cyclic phosphodiesterase 8: 103580651.
GMP => IMP. IMP + Ammonia + NADP+ <=> GMP + NADPH + H+ (R01134, EC 1.7.1.7). Catalysed by GMP reductase: 103574991.
GDP => GMP. GDP + H2O <=> GMP + Orthophosphate (R00328, EC 3.6.1.6). Catalysed by ectonucleoside triphosphate diphosphohydrolase 5/6: 103576337; soluble calcium-activated nucleotidase 1: 103572261.
dGTP => dGMP. dGTP + H2O <=> dGMP + Diphosphate (R01855, EC 3.6.1.-). Catalysed by XTP/dITP diphosphohydrolase: 103568232.
dGMP <=> Deoxyguanosine. dGMP + H2O <=> Deoxyguanosine + Orthophosphate (R01968, EC 3.1.3.5, 3.1.3.89). Catalysed by 5'-nucleotidase: Nt5b; 5'-deoxynucleotidase: 103580626; 5'-nucleotidase: 103576945, 103576946, 103576974, 103579883, 103579884, 103580208.
dGMP <=> dGDP. ATP + dGMP <=> ADP + dGDP (R02090, EC 2.7.4.8). Catalysed by guanylate kinase: 103569630.
N6-Succino-2-amino-2'-deoxyadenylate => dZMP. N6-Succino-2-amino-2'-deoxyadenylate <=> dZMP + Fumarate (R12851, EC 4.3.2.2). Catalysed by adenylosuccinate lyase: Adsl.
dZMP => dZDP. dZMP + ATP <=> dZDP + ADP (R12852, EC 2.7.4.8). Catalysed by guanylate kinase: 103569630.
dZDP => dZTP. dZDP + ATP <=> dZTP + ADP (R12853, EC 2.7.4.6). Catalysed by nucleoside-diphosphate kinase: nmdyn-D7, nmdyn-D6, awd.
Deoxyguanosine <=> Guanine. Deoxyguanosine + Orthophosphate <=> Guanine + 2-Deoxy-D-ribose 1-phosphate (R01969, EC 2.4.2.1). Catalysed by purine-nucleoside phosphorylase: 103569257.
Guanosine 3'-diphosphate 5'-triphosphate <=> Guanosine 3',5'-bis(diphosphate). Guanosine 3'-diphosphate 5'-triphosphate + H2O <=> Guanosine 3',5'-bis(diphosphate) + Orthophosphate (R03409, EC 3.6.1.11). Catalysed by exopolyphosphatase: pn (103573432).
Guanosine 3',5'-bis(diphosphate) <=> GDP. Guanosine 3',5'-bis(diphosphate) + H2O <=> GDP + Diphosphate (R00336, EC 3.1.7.2). Catalysed by guanosine-3',5'-bis(diphosphate) 3'-pyrophosphohydrolase: Mesh1 (103576641).
GTP => 3',5'-Cyclic GMP. GTP <=> 3',5'-Cyclic GMP + Diphosphate (R00434, EC 4.6.1.1, 4.6.1.2). Catalysed by adenylate cyclase: ACXD; guanylate cyclase, other: 103568452, Gyc88E (103580340), 103580963; adenylate cyclase 2: Adcy2; adenylate cyclase 3: Ac3; adenylate cyclase 5: 103580107; adenylate cyclase 8: Adcy8; adenylate cyclase 9: Ac13E; adenylate cyclase 10: 103568337; guanylate cyclase soluble subunit alpha: Gycalpha99B (103570076); guanylate cyclase soluble subunit beta: Gycbeta100B (103569979); atrial natriuretic peptide receptor 1: 103577411, 103579546.
3',5'-Cyclic GMP => GMP. 3',5'-Cyclic GMP + H2O <=> GMP (R01234, EC 3.1.4.17, 3.1.4.35). Catalysed by dual 3',5'-cyclic-AMP and -GMP phosphodiesterase 11: 103575208; calcium/calmodulin-dependent 3',5'-cyclic nucleotide phosphodiesterase: 103573709; retinal rod rhodopsin-sensitive cGMP 3',5'-cyclic phosphodiesterase subunit delta: 106693169; high affinity cGMP-specific 3',5'-cyclic phosphodiesterase 9: Pde9 (103573353); cGMP-specific 3',5'-cyclic phosphodiesterase, invertebrate: Pde6 (103570921); cGMP-dependent 3',5'-cyclic phosphodiesterase: 103569596.
GTP => P1,P4-Bis(5'-guanosyl) tetraphosphate. P1,P4-Bis(5'-guanosyl) tetraphosphate + H2O <=> GTP + GMP (R01232, EC 3.6.1.17). Catalysed by bis(5'-nucleosidyl)-tetraphosphatase: Apf.
IDP <=> ITP. ATP + IDP <=> ADP + ITP (R00722, EC 2.7.4.6). Catalysed by nucleoside-diphosphate kinase: nmdyn-D7, nmdyn-D6, awd.
ITP => IMP. ITP + H2O <=> IMP + Diphosphate (R00720, EC 3.6.1.66). Catalysed by XTP/dITP diphosphohydrolase: 103568232.
IDP => IMP. IDP + H2O <=> IMP + Orthophosphate (R00961, EC 3.6.1.6). Catalysed by ectonucleoside triphosphate diphosphohydrolase 5/6: 103576337; soluble calcium-activated nucleotidase 1: 103572261.
ADP-ribose => D-Ribose 5-phosphate. ADP-ribose + H2O <=> AMP + D-Ribose 5-phosphate (R01054, EC 3.6.1.13). Catalysed by ADP-ribose diphosphatase: 103576264.
alpha-D-Ribose 1-phosphate <=> D-Ribose 5-phosphate (R01057, EC 5.4.2.2, 5.4.2.7). Catalysed by phosphoglucomutase: Pgm1 (103571805); phosphoglucomutase / phosphopentomutase: Pgm2a (103579869).
P1,P4-Bis(5'-xanthosyl) tetraphosphate => XTP. P1,P4-Bis(5'-xanthosyl) tetraphosphate + H2O <=> XTP + Xanthosine 5'-phosphate (R02805, EC 3.6.1.17). Catalysed by bis(5'-nucleosidyl)-tetraphosphatase: Apf.
XTP => Xanthosine 5'-phosphate. XTP + H2O <=> Xanthosine 5'-phosphate + Diphosphate (R02720, EC 3.6.1.66). Catalysed by XTP/dITP diphosphohydrolase: 103568232.
dIDP <=> dITP. ATP + dIDP <=> ADP + dITP (R03530, EC 2.7.4.6). Catalysed by nucleoside-diphosphate kinase: nmdyn-D7, nmdyn-D6, awd.
dITP => 2'-Deoxyinosine 5'-phosphate. dITP + H2O <=> 2'-Deoxyinosine 5'-phosphate + Diphosphate (R03531, EC 3.6.1.66). Catalysed by XTP/dITP diphosphohydrolase: 103568232.
Sulfate => Adenylyl sulfate. ATP + Sulfate <=> Diphosphate + Adenylyl sulfate (R00529, EC 2.7.7.4). Catalysed by 3'-phosphoadenosine 5'-phosphosulfate synthase: Papss (103577274).
Adenylyl sulfate => 3'-Phosphoadenylyl sulfate. ATP + Adenylyl sulfate <=> ADP + 3'-Phosphoadenylyl sulfate (R00509, EC 2.7.1.25). Catalysed by adenylylsulfate kinase: 103568802; 3'-phosphoadenosine 5'-phosphosulfate synthase: Papss.

[Modules complete in this genome]
De novo purine biosynthesis, PRPP + glutamine => IMP (M00048)
Adenine ribonucleotide biosynthesis, IMP => ADP,ATP (M00049)
Guanine ribonucleotide biosynthesis, IMP => GDP,GTP (M00050)
Deoxyribonucleotide biosynthesis, ADP/GDP/CDP/UDP => dATP/dGTP/dCTP/dUTP (M00053)
PRPP biosynthesis, ribose-5P => PRPP (M00005)
Guanine ribonucleotide degradation, GMP => Urate (M00959)
Adenine ribonucleotide degradation, AMP => Urate (M00958)
